# alpha thalassemia

Organism: Mus musculus
Source: Rat Genome Database disease ontology annotations
Evidence codes: ISO sequence orthology

A thalassemia involving the genes HBA1and HBA2 hemoglobin genes.

Genes annotated directly (5):
- Hba-a1 (hemoglobin alpha, adult chain 1): ISO from OMIM; ISO from ClinVar PMID:10569720; ISO PMID:14555303; 6 more | severity, ISO PMID:9604545
- Hba-a2 (hemoglobin alpha, adult chain 2): ISO from OMIM; ISO from ClinVar PMID:10602170; ISO from ClinVar PMID:1062801; 2 more | severity, ISO PMID:9604545
- Hp (haptoglobin): ISO PMID:16760505
- Gpx1 (glutathione peroxidase 1): ISO PMID:24577940
- Hbb-b1 (hemoglobin, beta adult major chain): ISO from ClinVar PMID:10203101; ISO from ClinVar PMID:11186258; ISO PMID:14555303; 1 more

Further genes annotated to more specific terms (75):
Chrna1, Wdr44, Prpf19, Arid1a, Slc26a3, Sftpa1, Slc12a1, Slc17a5, Mdfic, Rock2, Neb, Mybphl, Ccbe1, Flvcr1, Ptpn11, Ctsa, Notch2, Nsd1, Kif19a, Piezo1, Sec23b, Cdc42, Acta1, Calcrl, Atrx,
Alb, Shoc2, Thsd1, Pafah1b1, Mocs3, Gba1, Ascc1, Trio, Nkx2-5, Svopl, Prkar1a, Cln5, Gusb, Cftr, Gldn, Mgat2, Aars2, Ehbp1l1, Tk2, Dhcr24, Rapsn, Ephb4, Neu1, Lztr1, Lars2,
Lbr, Myo18a, Cdan1, Ryr1, Flt4, Dnah14, Myrf, Sufu, Galnt14, Foxc2, Col1a1, Fzd6, Cbl, Arid1b, Vps13d, Fen1, Ryr3, Foxp3, Ubn1, Rit1, Smarcb1, Serpina11, Adamts3, Sos1, Myom1

Identifier: DOID:1099
Synonyms: alpha thalassaemia; alpha-thalassemia and related diseases; alpha-Thalassemias; A-Thalassemia
Parent terms: is a thalassemia
Child terms with annotated genes: alpha thalassemia-X-linked intellectual disability syndrome (1); hemoglobin H disease (2); alpha-thalassemia myelodysplasia syndrome (1); Alpha-Thalassemia 2 (3); Hydrops Fetalis (76)
